MapMan bin: Solute transport > primary active transport > V-type ATPase complex > peripheral V1 subcomplex > subunit H
Species: Actinidia chinensis
Database: MapMan bin assignment (PLAZA 5.0)
Identifier: 24.1.1.2.8
Parent bin: Solute transport > primary active transport > V-type ATPase complex > peripheral V1 subcomplex

Genes assigned to this bin (3):
- Actinidia07920
- Actinidia07921
- Actinidia31263
